Organism: Dorcoceras hygrometricum
Source: PlantRegMap
Method: promoter motif matches that lie in conserved elements or pass the FunTFBS conservation filter

Targets with a functional binding site (FunTFBS) (21):
F511_18799, F511_31211, F511_02011, F511_18373, F511_31181, F511_41640, F511_11348, F511_39341, F511_21661, F511_04008, F511_00062, F511_06246, F511_26783, F511_15730, F511_10025, F511_21460, F511_40848, F511_38650, F511_01960, F511_12430, F511_12817

Targets with a motif in a conserved element (83):
F511_03959, F511_32536, F511_04904, F511_12166, F511_31202, F511_42204, F511_18499, F511_21686, F511_32218, F511_08905, F511_13878, F511_32067, F511_05250, F511_01800, F511_02884, F511_32234, F511_17233, F511_13559, F511_20956, F511_37714, F511_29162, F511_03460, F511_17451, F511_18532, F511_10653,
F511_23604, F511_19534, F511_34051, F511_36438, F511_27861, F511_10759, F511_15675, F511_35323, F511_00600, F511_38154, F511_01829, F511_10799, F511_01049, F511_39596, F511_24030, F511_33458, F511_31201, F511_01961, F511_31704, F511_09118, F511_40377, F511_24319, F511_14388, F511_07191, F511_21668,
F511_35590, F511_08269, F511_17230, F511_31317, F511_11508, F511_22618, F511_27090, F511_03265, F511_04662, F511_07484, F511_08764, F511_21745, F511_34517, F511_20983, F511_03322, F511_02079, F511_24690, F511_29091, F511_39602, F511_03343, F511_01428, F511_21200, F511_07109, F511_27200, F511_19922,
F511_00851, F511_02783, F511_35448, F511_34611, F511_09052, F511_15111, F511_12177, F511_16020

Regulon: F511_01968 targets
